Toll-like receptor signaling pathway - Macrosteles quadrilineatus (aster leafhopper)
KEGG pathway mqu04620
Organism: Macrosteles quadrilineatus (aster leafhopper) (Eukaryotes > Animals > Insects > other Insecta)
Derived from the reference map by orthology, which does not show that the pathway is active here.
Class: Organismal Systems > Immune system

Specific families of pattern recognition receptors are responsible for detecting microbial pathogens and generating innate immune responses. Toll-like receptors (TLRs) are membrane-bound receptors identified as homologs of Toll in Drosophila. Mammalian TLRs are expressed on innate immune cells, such as macrophages and dendritic cells, and respond to the membrane components of Gram-positive or Gram-negative bacteria. Pathogen recognition by TLRs provokes rapid activation of innate immunity by inducing production of proinflammatory cytokines and upregulation of costimulatory molecules. TLR signaling pathways are separated into two groups: a MyD88-dependent pathway that leads to the production of proinflammatory cytokines with quick activation of NF-{kappa}B and MAPK, and a MyD88-independent pathway associated with the induction of IFN-beta and IFN-inducible genes, and maturation of dendritic cells with slow activation of NF-{kappa}B and MAPK.

## Interactions and regulation (reference wiring, genes placed by orthology)
- Key: -> activation, -| inhibition, => induced expression, =| repressed expression, --- binding, -+- dissociation, ..> indirect effect, -/- lost interaction, ... state change.
- 128982676 [RAC1] group (128982676 [RAC1], 128992493 [RAC1], 128999401 [RAC1], 128999624 [RAC1]) -> Pi3K92E
- Pi3K92E -> 128985719 [AKT]/128985807 [AKT] (indirect effect)
- Myd88 -> the complex of 128991957 [IRAK1] + 129000968 [IRAK4]/129004641 [IRAK4]
- the complex of 128991957 [IRAK1] + 129000968 [IRAK4]/129004641 [IRAK4] -> 128994555 [TRAF6]/129005493 [TRAF6]
- 128994555 [TRAF6]/129005493 [TRAF6] -> 128989544 [MAP3K7]
- 128989544 [MAP3K7] -> lic; 129001114 [MAP2K4]/128992052 [MAP2K7]/128992475 [MAP2K7] (phosphorylation)
- 129001114 [MAP2K4]/128992052 [MAP2K7]/128992475 [MAP2K7] phosphorylates 128988974 [JNK]/128989684 [JNK]
- 128988974 [JNK]/128989684 [JNK] phosphorylates 128996756 [JUN]/128997026 [JUN]
- lic phosphorylates 128996386 [P38]
- 128996386 [P38] -> 128996756 [JUN]/128997026 [JUN]
- Myd88 -> 128994555 [TRAF6]/129005493 [TRAF6]
- 128982193 [MAP3K7IP1] --- 128989544 [MAP3K7]
- 128994555 [TRAF6]/129005493 [TRAF6] -> 128989544 [MAP3K7]
- 129002106 [MAP2K1]/129002503 [MAP2K1] phosphorylates rl
- rl -> 128996756 [JUN]/128997026 [JUN]
- Myd88 -> 128991957 [IRAK1]
- 129000968 [IRAK4]/129004641 [IRAK4] --- 128994555 [TRAF6]/129005493 [TRAF6]
- 129000968 [IRAK4]/129004641 [IRAK4] -> 128991957 [IRAK1] (phosphorylation)

## Genes
- 128982676: ras-related protein Rac1-like [K04392]
- 128992493: ras-like GTP-binding protein RhoL [K04392]
- 128999401: ras-related protein Rac1 [K04392]
- 128999624: ras-related protein Rac1 [K04392]
- Pi3K92E (129002982): phosphatidylinositol 4,5-bisphosphate 3-kinase catalytic subunit delta isoform [K00922; EC 2.7.1.153]
- 128985719: RAC serine/threonine-protein kinase-like [K04456; EC 2.7.11.1]
- 128985807: RAC serine/threonine-protein kinase-like [K04456; EC 2.7.11.1]
- 128986307: toll-interacting protein B-like [K05402]
- 128986480: toll-interacting protein B-like [K05402]
- Myd88 (129002993): uncharacterized protein LOC129002993 [K04729]
- 128983153: caspase-8-like [K04398; EC 3.4.22.61]
- 128989226: caspase-8-like [K04398; EC 3.4.22.61]
- 129000968: interleukin-1 receptor-associated kinase 4-like [K04733; EC 2.7.11.1]
- 129004641: interleukin-1 receptor-associated kinase 4-like isoform X1 [K04733; EC 2.7.11.1]
- 128991957: serine/threonine-protein kinase pelle-like isoform X1 [K04730; EC 2.7.11.1]
- 128994555: TNF receptor-associated factor 6-like [K03175; EC 2.3.2.27]
- 129005493: TNF receptor-associated factor 6-like [K03175; EC 2.3.2.27]
- 128982193: TGF-beta-activated kinase 1 and MAP3K7-binding protein 1-like [K04403]
- 128989544: mitogen-activated protein kinase kinase kinase 7-like [K04427; EC 2.7.11.25]
- IKKbeta (128985549): inhibitor of nuclear factor kappa-B kinase subunit alpha [K04467; EC 2.7.11.10]
- 128985312: NF-kappa-B inhibitor cactus-like [K04734]
- 128987428: NF-kappa-B inhibitor cactus-like [K04734]
- 129002106: dual specificity mitogen-activated protein kinase kinase dSOR1-like isoform X1 [K04368; EC 2.7.12.2]
- 129002503: dual specificity mitogen-activated protein kinase kinase dSOR1-like isoform X1 [K04368; EC 2.7.12.2]
- rl (128990391): mitogen-activated protein kinase 1 [K04371; EC 2.7.11.24]
- lic (129001548): dual specificity mitogen-activated protein kinase kinase 6 [K04432; EC 2.7.12.2]
- 129001114: dual specificity mitogen-activated protein kinase kinase 4-like isoform X1 [K04430; EC 2.7.12.2]
- 128992052: dual specificity mitogen-activated protein kinase kinase 7-like [K04431; EC 2.7.12.2]
- 128992475: dual specificity mitogen-activated protein kinase kinase 7-like [K04431; EC 2.7.12.2]
- 128996386: mitogen-activated protein kinase p38b-like isoform X1 [K04441; EC 2.7.11.24]
- 128988974: stress-activated protein kinase JNK isoform X1 [K04440; EC 2.7.11.24]
- 128989684: stress-activated protein kinase JNK isoform X1 [K04440; EC 2.7.11.24]
- 128996756: transcription factor Jun-like [K04448]
- 128997026: transcription factor Jun-like [K04448]
- IKKepsilon (128997337): inhibitor of nuclear factor kappa-B kinase subunit epsilon [K05410; EC 2.7.11.10]
